phospholipid desaturation

Organism: Citrus sinensis
Source: SweetorangeCyc enzyme list, placed on PMN pathways by enzyme name (computationally predicted pathway/genome database)

Reactions in order:
1. 1-oleoyl-2-oleoyl-phosphatidylcholine + dioxygen + 2 ferrocytochrome b5 + 2 H+ => 1-linoleoyl-2-oleoyl-phosphatidylcholine + 2 H2O + 2 ferricytochrome b5 (EC 1.14.19.22; RXN-8320)
   no enzyme is linked to this step in the database
2. 1-linoleoyl-2-oleoyl-phosphatidylcholine + dioxygen + 2 ferrocytochrome b5 + 2 H+ => 1-α-linolenoyl-2-oleoyl-phosphatidylcholine + 2 H2O + 2 ferricytochrome b5 (EC 1.14.19.25; RXN-8321)
   no enzyme is linked to this step in the database
3. 1-α-linolenoyl-2-oleoyl-phosphatidylcholine + dioxygen + 2 ferrocytochrome b5 + 2 H+ => 1-α-linolenoyl-2-linoleoyl-phosphatidylcholine + 2 H2O + 2 ferricytochrome b5 (EC 1.14.19.22; RXN-8330)
   no enzyme is linked to this step in the database
4. 1-oleoyl-2-oleoyl-phosphatidylcholine + dioxygen + 2 ferrocytochrome b5 + 2 H+ => 1-oleoyl-2-linoleoyl-phosphatidylcholine + 2 H2O + 2 ferricytochrome b5 (EC 1.14.19.22; RXN-8327)
   no enzyme is linked to this step in the database
5. 1-oleoyl-2-linoleoyl-phosphatidylcholine + dioxygen + 2 ferrocytochrome b5 + 2 H+ => 1-linoleoyl-2-linoleoyl-phosphatidylcholine + 2 H2O + 2 ferricytochrome b5 (EC 1.14.19.22; RXN-8322)
   no enzyme is linked to this step in the database
6. 1-linoleoyl-2-linoleoyl-phosphatidylcholine + dioxygen + 2 ferrocytochrome b5 + 2 H+ => 1-α-linolenoyl-2-linoleoyl-phosphatidylcholine + 2 H2O + 2 ferricytochrome b5 (EC 1.14.19.25; RXN-8323)
   no enzyme is linked to this step in the database
7. 1-α-linolenoyl-2-linoleoyl-phosphatidylcholine + dioxygen + 2 ferrocytochrome b5 + 2 H+ => 1-α-linolenoyl-2-α-linolenoyl-phosphatidylcholine + 2 H2O + 2 ferricytochrome b5 (EC 1.14.19.25; RXN-8331)
   no enzyme is linked to this step in the database
   follows step 3
8. 1-oleoyl-2-linoleoyl-phosphatidylcholine + dioxygen + 2 ferrocytochrome b5 + 2 H+ => 1-oleoyl-2-α-linolenoyl-phosphatidylcholine + 2 H2O + 2 ferricytochrome b5 (EC 1.14.19.25; RXN-8326)
   no enzyme is linked to this step in the database
   follows step 4
9. 1-oleoyl-2-α-linolenoyl-phosphatidylcholine + dioxygen + 2 ferrocytochrome b5 + 2 H+ => 1-linoleoyl-2-α-linolenoyl-phosphatidylcholine + 2 H2O + 2 ferricytochrome b5 (EC 1.14.19.22; RXN-8324)
   no enzyme is linked to this step in the database
10. 1-linoleoyl-2-oleoyl-phosphatidylcholine + dioxygen + 2 ferrocytochrome b5 + 2 H+ => 1-linoleoyl-2-linoleoyl-phosphatidylcholine + 2 H2O + 2 ferricytochrome b5 (EC 1.14.19.22; RXN-8328)
   no enzyme is linked to this step in the database
   follows step 1
11. 1-linoleoyl-2-linoleoyl-phosphatidylcholine + dioxygen + 2 ferrocytochrome b5 + 2 H+ => 1-linoleoyl-2-α-linolenoyl-phosphatidylcholine + 2 H2O + 2 ferricytochrome b5 (EC 1.14.19.25; RXN-8329)
   no enzyme is linked to this step in the database
   follows step 5
12. 1-linoleoyl-2-α-linolenoyl-phosphatidylcholine + dioxygen + 2 ferrocytochrome b5 + 2 H+ => 1-α-linolenoyl-2-α-linolenoyl-phosphatidylcholine + 2 H2O + 2 ferricytochrome b5 (EC 1.14.19.25; RXN-8325)
   no enzyme is linked to this step in the database
   follows step 9
13. 1-oleoyl-2-palmitoyl-phosphatidylglycerol + dioxygen + 2 reduced ferredoxin [iron-sulfur] cluster + 2 H+ => 1-linoleoyl-2-palmitoyl-phosphatidylglycerol + 2 H2O + 2 oxidized ferredoxin [iron-sulfur] cluster (EC 1.14.19.23; RXN-8316)
   enzyme: 1-18:1-2-16:0-phosphatidylglycerol desaturase, encoded by ORANGE1.1G041185M.G
14. 1-linoleoyl-2-palmitoyl-phosphatidylglycerol + dioxygen + 2 reduced ferredoxin [iron-sulfur] cluster + 2 H+ => 1-α-linolenoyl-2-palmitoyl-phosphatidylglycerol + 2 H2O + 2 oxidized ferredoxin [iron-sulfur] cluster (EC 1.14.19.35; RXN-8317)
   enzyme: 1-18:2-2-16:0-phosphatidylglycerol desaturase, encoded by ORANGE1.1G041185M.G
15. 1-α-linolenoyl-2-palmitoyl-phosphatidylglycerol + dioxygen + 2 reduced ferredoxin [iron-sulfur] cluster + 2 H+ => 1-α-linolenoyl-2-(3E)-hexadecenoyl-phosphatidylglycerol + 2 H2O + 2 oxidized ferredoxin [iron-sulfur] cluster (EC 1.14.19.43; RXN-8319)
   enzyme: 1-18:3-2-16:0-phosphatidylglycerol desaturase, encoded by ORANGE1.1G041185M.G
16. 1-oleoyl-2-palmitoyl-phosphatidylglycerol + dioxygen + 2 reduced ferredoxin [iron-sulfur] cluster + 2 H+ => 1-oleoyl-2-(3E)-hexadecenoyl-phosphatidylglycerol + 2 H2O + 2 oxidized ferredoxin [iron-sulfur] cluster (EC 1.14.19.43; RXN-1725)
   enzyme: 1-18:1-2-16:0-phosphatidylglycerol desaturase, encoded by ORANGE1.1G041185M.G
17. 1-oleoyl-2-(3E)-hexadecenoyl-phosphatidylglycerol + dioxygen + 2 reduced ferredoxin [iron-sulfur] cluster + 2 H+ => 1-linoleoyl-2-(3E)-hexadecenoyl-phosphatidylglycerol + 2 H2O + 2 oxidized ferredoxin [iron-sulfur] cluster (EC 1.14.19.23; RXN-1726)
   no enzyme is linked to this step in the database
18. 1-linoleoyl-2-palmitoyl-phosphatidylglycerol + dioxygen + 2 reduced ferredoxin [iron-sulfur] cluster + 2 H+ => 1-linoleoyl-2-(3E)-hexadecenoyl-phosphatidylglycerol + 2 H2O + 2 oxidized ferredoxin [iron-sulfur] cluster (EC 1.14.19.43; RXN-8318)
   enzyme: 1-18:2-2-16:0-phosphatidylglycerol desaturase, encoded by ORANGE1.1G041185M.G
   follows step 13
19. 1-linoleoyl-2-(3E)-hexadecenoyl-phosphatidylglycerol + dioxygen + 2 reduced ferredoxin [iron-sulfur] cluster + 2 H+ => 1-α-linolenoyl-2-(3E)-hexadecenoyl-phosphatidylglycerol + 2 H2O + 2 oxidized ferredoxin [iron-sulfur] cluster (EC 1.14.19.35; RXN-1727)
   no enzyme is linked to this step in the database
   follows step 17
20. 1-palmitoyl-2-oleoyl-phosphatidylcholine + dioxygen + 2 ferrocytochrome b5 + 2 H+ => 1-palmitoyl-2-linoleoyl-phosphatidylcholine + 2 H2O + 2 ferricytochrome b5 (EC 1.14.19.22; RXN-8360)
   no enzyme is linked to this step in the database
21. 1-palmitoyl-2-linoleoyl-phosphatidylcholine + dioxygen + 2 ferrocytochrome b5 + 2 H+ => 1-palmitoyl-2-α-linolenoyl-phosphatidylcholine + 2 H2O + 2 ferricytochrome b5 (EC 1.14.19.25; RXN-8361)
   no enzyme is linked to this step in the database

Genes (1): ORANGE1.1G041185M.G

Identifier: PWY-762
Synonyms: fatty acid desaturation; polyunsaturated phospholipid biosynthesis
Pathway class: Phospholipid Biosynthesis
Evidence in the reference record: experimental
References: PMID 10677432

Summary (from the reference record of this pathway):
Fatty acids constitute a major component of plant membranes in the form of glycerolipids, mainly phosphoglycerolipids and glycosylglycerolipids. The majority of them have C16 or C18 carbon chains and are attached to the sn-1 and sn-2 positions of the glycerol backbone. In Arabidopsis, the major fatty acids are C16:0, C16:1, C16:2, C16:3, C18:1, C18:2, and C18:3. Unsaturated fatty acids are significant to membrane functions such as photosynthesis and cold tolerance. C16:3 and C18:3 together make up more than 90% of the fatty acid content of monogalactosyldiacylglycerol (MGDG), a major glycosylglycerolipid of leaf chloroplast membranes. C18:1 is desaturated from C18:0 in the form of stearoyl-ACP (oleate biosynthesis I (plants)) and is subsequently incorporated into glycerolipids. The rest of the unsaturated fatty acids, C16:1, C16:2, C16:3, C18:2 and C18:3, on the other hand, are desaturated from C16:0 or C18:1 after C16:0 and C18:1 are incorporated into glycerolipids. These latter desaturation processes are catalyzed by membrane-bound fatty acid desaturases, and occur in chloroplasts and ER. Fatty acid desaturation is best studied in Arabidopsis using desaturase mutants. The desaturation of phosphatidylglycerol occurs in the chloroplast, and the desaturation of phosphatidylcholine occurs in the ER. Note that desaturation occurs on both sn-1 and sn-2 acyl chains, and that the order of the desaturation steps on one chain versus the other is not known. Here, all the possible steps are presented.
